# Peroxisome - Granulosicoccus antarcticus
KEGG pathway gai04146
Organism: Granulosicoccus antarcticus (Prokaryotes > Bacteria > other Gammaproteobacteria > Granulosicoccus)
Derived from the reference map by orthology, which does not show that the pathway is active here.
Class: Cellular Processes > Transport and catabolism

## Genes
- icd_1 (IMCC3135_03335): isocitrate dehydrogenase [K00031; EC 1.1.1.42]
- icd_2 (IMCC3135_12190): isocitrate dehydrogenase [K00031; EC 1.1.1.42]
- IMCC3135_03035: Serine-pyruvate aminotransferase [K00830; EC 2.6.1.44, 2.6.1.45, 2.6.1.51]
- IMCC3135_14570: Serine-pyruvate aminotransferase [K00830; EC 2.6.1.44, 2.6.1.45, 2.6.1.51]
- yngG (IMCC3135_14190): hydroxymethylglutaryl-CoA lyase [K01640; EC 4.1.3.4]
- liuE (IMCC3135_26990): hydroxymethylglutaryl-CoA lyase [K01640; EC 4.1.3.4]
- yhfT (IMCC3135_03540): putative acyl--CoA ligase YhfT [K01897; EC 6.2.1.3]
- lcfB_3 (IMCC3135_16820): Long-chain-fatty-acid--CoA ligase [K01897; EC 6.2.1.3]
- IMCC3135_22020: Long-chain-fatty-acid--CoA ligase FadD15 [K01897; EC 6.2.1.3]
- IMCC3135_24465: Long-chain-fatty-acid--CoA ligase FadD15 [K01897; EC 6.2.1.3]
- fadD (IMCC3135_33195): Long-chain-fatty-acid--CoA ligase [K01897; EC 6.2.1.3]
- nudC (IMCC3135_32450): NAD+ diphosphatase [K03426; EC 3.6.1.22]
- katA (IMCC3135_17220): catalase [K03781; EC 1.11.1.6]
- sodA (IMCC3135_31865): superoxide dismutase, Fe-Mn family [K04564; EC 1.15.1.1]
- sodC (IMCC3135_19505): superoxide dismutase, Cu-Zn family [K04565; EC 1.15.1.1]
